A KEGG organism pathway
Organism: Paramormyrops kingsleyae (Eukaryotes > Animals > Fishes > other Teleostei)
Derived from the reference map by orthology, which does not show that the pathway is active here.

Interactions and regulation (reference wiring, genes placed by orthology):
  csnk1e/111845253 [CSNK1E] phosphorylates per2/111847548 [PER2].
  per2/111847548 [PER2] activates the complex of csnk1e/111845253 [CSNK1E] + per2/111847548 [PER2].
  The complex of csnk1e/111845253 [CSNK1E] + per2/111847548 [PER2] changes state to the complex of csnk1e/111845253 [CSNK1E] + per2/111847548 [PER2].
  The complex of csnk1e/111845253 [CSNK1E] + per2/111847548 [PER2] changes state to the complex of csnk1e/111845253 [CSNK1E] + per2/111847548 [PER2].
  The complex of csnk1e/111845253 [CSNK1E] + per2/111847548 [PER2] inhibits the complex of bmal1b/111850531 [ARNTL] + clocka.
  The complex of bmal1b/111850531 [ARNTL] + clocka induces expression of per2/111847548 [PER2] and dbpb group (dbpb, 111841650 [HLF], 111849633 [HLF], 111856050 [HLF]).
  dbpb group induces expression of clocka and bmal1b/111850531 [ARNTL].
  The complex of lsm12b/111855902 [LSM12] + atxn2l/atxn2 indirectly activates per2/111847548 [PER2].

Genes:
  clocka (111850120): circadian locomoter output cycles protein kaput isoform X1 [K02223; EC 2.3.1.48]
  bmal1b (111832977): aryl hydrocarbon receptor nuclear translocator-like protein 1 [K02296]
  111850531: aryl hydrocarbon receptor nuclear translocator-like protein 1 isoform X1 [K02296]
  111847548: period circadian protein homolog 2-like isoform X1 [K02633]
  per2 (111860664): period circadian protein homolog 2-like isoform X1 [K02633]
  111836509: glycogen synthase kinase-3 beta-like isoform X1 [K03083; EC 2.7.11.26]
  111852698: glycogen synthase kinase-3 beta isoform X1 [K03083; EC 2.7.11.26]
  111845253: casein kinase I-like [K08960; EC 2.7.11.1]
  csnk1e (111853200): casein kinase I [K08960; EC 2.7.11.1]
  111841650: thyrotroph embryonic factor-like [K09057]
  111849633: hepatic leukemia factor-like isoform X1 [K09057]
  dbpb (111853359): thyrotroph embryonic factor-like [K09057]
  111856050: hepatic leukemia factor-like [K09057]
  atxn2l (111833205): ataxin-2 [K23625]
  atxn2 (111850570): ataxin-2 [K23625]
  lsm12b (111848665): protein LSM12 [K23643]
  111855902: protein LSM12 [K23643]

Name of this pathway: Circadian rhythm - fly - Paramormyrops kingsleyae
KEGG pathway pki04711
Class: Organismal Systems > Environmental adaptation
